One subsystem of Gut microbiome atlas model msp_0911, a genome-scale metabolic model of unclassified Clostridiales 4 (metagenomic species pangenome msp_0911): 9 reactions.
The model file names no subsystems; reactions are grouped by the subsystem or pathway that their identifiers have in BiGG, VMH, KEGG or MetaCyc, so a group may be only a fragment of its pathway.

1. 4-Hydroxy-2-oxoglutarate glyoxylate-lyase, EC 4.1.3.16, 4.1.1.3, 4.1.2.14
   4-Hydroxy-2-oxoglutarate -> Pyruvate + Glyoxalate  (cytosol)

2. Glycolate:NADP+ oxidoreductase, EC 1.1.1.79, 1.1.1.26
   NADPH + Glyoxalate + H+ -> NADP + Glycolate  (cytosol)

3. (S)-2-Hydroxy-acid:oxygen 2-oxidoreductase, EC 1.1.3.15
   O2 + Glycolate -> H2O2 + Glyoxalate  (cytosol)

4. Glycolate:NAD+ oxidoreductase, EC 1.1.1.26, 1.1.1.29
   NADH + Glyoxalate + H+ -> NAD + Glycolate  (cytosol)

5. Formate:NAD+ oxidoreductase, EC 1.2.1.2
   NAD + Formate -> NADH + CO2  (cytosol)

6. 2-Phosphoglycolate phosphohydrolase, EC 3.1.3.18
   H2O + 2-Phosphoglycolate -> Phosphate + H+ + Glycolate  (cytosol)

7. Hydroxypyruvate ketol-isomerase, EC 5.3.1.22
   Hydroxypyruvate <-> Tartronate semialdehyde  (cytosol)

8. Glycol:NAD+ oxidoreductase, EC 1.1.1.77
   NAD + 1,2-Ethanediol <-> NADH + H+ + Glycolaldehyde  (cytosol)

9. glycolaldehyde:NAD+ oxidoreductase, EC 1.2.1.21
   H2O + NAD + Glycolaldehyde -> NADH + 2 H+ + Glycolate  (cytosol)

Subsystem: Glyoxylate and dicarboxylate metabolism